Arginine biosynthesis in Schleiferilactobacillus harbinensis NSMJ42

Genome GCF_008694105.1 (Bacilli); 4 of 12 orthologous groups present.

- ArgA, N-acetylglutamate synthase (COG1246; EC 2.3.1.1): FMM01_RS00845 (WP_223849984.1, 149 aa)
- ArgE, Acetylornithine deacetylase (COG0624; EC 3.5.1.16): FMM01_RS01750 (WP_051225078.1, 388 aa), FMM01_RS05980 (WP_150391908.1, 472 aa), FMM01_RS08070 (WP_186810234.1, 439 aa), FMM01_RS08185 (WP_150392178.1, 447 aa), FMM01_RS08810 (WP_150392260.1, 416 aa), FMM01_RS08990 (WP_150392277.1, 383 aa), FMM01_RS14625 (WP_150393008.1, 375 aa)
- CarA, Carbamoylphosphate synthase small subunit (COG0505; EC 6.3.5.5): FMM01_RS02675 (WP_150391598.1, 364 aa), FMM01_RS04360 (WP_027827446.1, 364 aa)
- CarB, Carbamoylphosphate synthase large subunit (COG0458; EC 6.3.5.5): FMM01_RS02670 (WP_150391597.1, 1071 aa), FMM01_RS04355 (WP_150391754.1, 1056 aa)
Not found in this genome: ArgJ (COG1364), ArgB (COG0548), ArgC (COG0002), ArgD (COG0160), ArgD (COG4992), ArgF (COG0078), ArgG (COG0137), ArgH (COG0165)
